Organism: Jejuibacter calystegiae. Proteins placed by automatic annotation (unreviewed entries).

Sub-pathway: GMP from guanine
Step 1 of 1: hypoxanthine phosphoribosyltransferase (EC 2.4.2.8); xanthine phosphoribosyltransferase (EC 2.4.2.22). Genes: gpt (FEM41_10395, A0A4P8YHH0)
  GMP + diphosphate = guanine + 5-phospho-alpha-D-ribose 1-diphosphate [RHEA:25424]
  IMP + diphosphate = hypoxanthine + 5-phospho-alpha-D-ribose 1-diphosphate [RHEA:17973]
  XMP + diphosphate = xanthine + 5-phospho-alpha-D-ribose 1-diphosphate [RHEA:10800]

Not placed at a step:
Member: inosine kinase (EC 2.7.1.73). Genes: gsk (FEM41_11285, A0A4P8YNL0)
  inosine + ATP = IMP + ADP + H(+) [RHEA:21140]
  guanosine + ATP = GMP + ADP + H(+) [RHEA:27710]

Pathway: GMP biosynthesis via salvage pathway (purine metabolism) in Jejuibacter calystegiae.
